One subsystem of 8010 (GEMsforTrophicLevels), a genome-scale metabolic model of Esox lucius: 29 reactions and 1 gene.

1. HMR_2227, EC 2.3.1.85
   [ACP] + propanoyl-CoA => CoA + propanoyl-[ACP]  (cytosol)
   Genes: fasn

2. HMR_2228, EC 2.3.1.85
   H+ + malonyl-[ACP] + propanoyl-[ACP] => [ACP] + 3-oxopentanoyl-[ACP] + CO2  (cytosol)
   Genes: fasn

3. HMR_2229, EC 2.3.1.85
   3-oxopentanoyl-[ACP] + H+ + NADPH => 3-hydroxypentanoyl-[ACP] + NADP+  (cytosol)
   Genes: fasn

4. HMR_2230, EC 2.3.1.85
   3-hydroxypentanoyl-[ACP] => (2E)-pentenoyl-[ACP] + H2O  (cytosol)
   Genes: fasn

5. HMR_2231, EC 2.3.1.85
   (2E)-pentenoyl-[ACP] + H+ + NADPH => NADP+ + pentanoyl-[ACP]  (cytosol)
   Genes: fasn

6. HMR_2232, EC 2.3.1.85
   H+ + malonyl-[ACP] + pentanoyl-[ACP] => [ACP] + 3-oxoheptanoyl-[ACP] + CO2  (cytosol)
   Genes: fasn

7. HMR_2233, EC 2.3.1.85
   3-oxoheptanoyl-[ACP] + H+ + NADPH => 3-hydroxyheptanoyl-[ACP] + NADP+  (cytosol)
   Genes: fasn

8. HMR_2234, EC 2.3.1.85
   3-hydroxyheptanoyl-[ACP] => (2E)-heptenoyl-[ACP] + H2O  (cytosol)
   Genes: fasn

9. HMR_2235, EC 2.3.1.85
   (2E)-heptenoyl-[ACP] + H+ + NADPH => heptanoyl-[ACP] + NADP+  (cytosol)
   Genes: fasn

10. HMR_2236, EC 2.3.1.85
   H+ + heptanoyl-[ACP] + malonyl-[ACP] => [ACP] + 3-oxononanoyl-[ACP] + CO2  (cytosol)
   Genes: fasn

11. HMR_2237, EC 2.3.1.85
   3-oxononanoyl-[ACP] + H+ + NADPH => 3-hydroxynonanoyl-[ACP] + NADP+  (cytosol)
   Genes: fasn

12. HMR_2238, EC 2.3.1.85
   3-hydroxynonanoyl-[ACP] => (2E)-nonenoyl-[ACP] + H2O  (cytosol)
   Genes: fasn

13. HMR_2239, EC 2.3.1.85
   (2E)-nonenoyl-[ACP] + H+ + NADPH => NADP+ + nonanoyl-[ACP]  (cytosol)
   Genes: fasn

14. HMR_2240, EC 2.3.1.85
   H+ + malonyl-[ACP] + nonanoyl-[ACP] => [ACP] + 3-oxoundecanoyl-[ACP] + CO2  (cytosol)
   Genes: fasn

15. HMR_2241, EC 2.3.1.85
   3-oxoundecanoyl-[ACP] + H+ + NADPH => 3-hydroxyundecanoyl-[ACP] + NADP+  (cytosol)
   Genes: fasn

16. HMR_2242, EC 2.3.1.85
   3-hydroxyundecanoyl-[ACP] => (2E)-undecenoyl-[ACP] + H2O  (cytosol)
   Genes: fasn

17. HMR_2243, EC 2.3.1.85
   (2E)-undecenoyl-[ACP] + H+ + NADPH => NADP+ + undecanoyl-[ACP]  (cytosol)
   Genes: fasn

18. HMR_2244, EC 2.3.1.85
   H+ + malonyl-[ACP] + undecanoyl-[ACP] => [ACP] + 3-oxotridecanoyl-[ACP] + CO2  (cytosol)
   Genes: fasn

19. HMR_2245, EC 2.3.1.85
   3-oxotridecanoyl-[ACP] + H+ + NADPH => 3-hydroxytridecanoyl-[ACP] + NADP+  (cytosol)
   Genes: fasn

20. HMR_2246, EC 2.3.1.85
   3-hydroxytridecanoyl-[ACP] => (2E)-tridecenoyl-[ACP] + H2O  (cytosol)
   Genes: fasn

21. HMR_2247, EC 2.3.1.85
   (2E)-tridecenoyl-[ACP] + H+ + NADPH => NADP+ + tridecanoyl-[ACP]  (cytosol)
   Genes: fasn

22. HMR_2249, EC 2.3.1.85
   H+ + malonyl-[ACP] + tridecanoyl-[ACP] => [ACP] + 3-oxopentadecanoyl-[ACP] + CO2  (cytosol)
   Genes: fasn

23. HMR_2250, EC 2.3.1.85
   3-oxopentadecanoyl-[ACP] + H+ + NADPH => 3-hydroxypentadecanoyl-[ACP] + NADP+  (cytosol)
   Genes: fasn

24. HMR_2251, EC 2.3.1.85
   3-hydroxypentadecanoyl-[ACP] => (2E)-pentadecenoyl-[ACP] + H2O  (cytosol)
   Genes: fasn

25. HMR_2252, EC 2.3.1.85
   (2E)-pentadecenoyl-[ACP] + H+ + NADPH => NADP+ + pentadecanoyl-[ACP]  (cytosol)
   Genes: fasn

26. HMR_2254, EC 2.3.1.85
   H+ + malonyl-[ACP] + pentadecanoyl-[ACP] => [ACP] + 3-oxoheptadecanoyl-[ACP] + CO2  (cytosol)
   Genes: fasn

27. HMR_2255, EC 2.3.1.85
   3-oxoheptadecanoyl-[ACP] + H+ + NADPH => 3-hydroxyheptadecanoyl-[ACP] + NADP+  (cytosol)
   Genes: fasn

28. HMR_2256, EC 2.3.1.85
   3-hydroxyheptadecanoyl-[ACP] => (2E)-heptadecenoyl-[ACP] + H2O  (cytosol)
   Genes: fasn

29. HMR_2257, EC 2.3.1.85
   (2E)-heptadecenoyl-[ACP] + H+ + NADPH => heptadecanoyl-[ACP] + NADP+  (cytosol)
   Genes: fasn

Subsystem: Fatty acid biosynthesis (odd-chain)